Gut microbiome atlas model msp_0820: Nitrotoluene degradation
Organism: unclassified Lachnoclostridium (metagenomic species pangenome msp_0820)
3 reactions.
The model file names no subsystems; reactions are grouped by the subsystem or pathway that their identifiers have in BiGG, VMH, KEGG or MetaCyc, so a group may be only a fragment of its pathway.

reaction | equation | compartment | EC | gene rule | PMID
rxn07804 | 2 NADPH + 2 H+ + Trinitrotoluene -> H2O + 2 NADP + 4-Hydroxylamino-2,6-dinitrotoluene | cytosol | 1.-.-.- | - | -
rxn07807 | 2 NADH + 2 H+ + Trinitrotoluene -> H2O + 2 NAD + 4-Hydroxylamino-2,6-dinitrotoluene | cytosol | 1.-.-.- | - | -
rxn07832 | 2 NADH + 2 H+ + Trinitrotoluene <-> H2O + 2 NAD + 2-Hydroxylamino-4,6-dinitrotoluene | cytosol | 1.-.-.- | - | -